L-lysine biosynthesis via DAP pathway in Xenorhabdus koppenhoeferi

Class: Amino-acid biosynthesis. Proteins placed by automatic annotation (unreviewed entries).

Sub-pathway: (S)-tetrahydrodipicolinate from L-aspartate
Step 1 of 4: aspartate kinase (EC 2.7.2.4). Genes: SAMN05421784_12246 (A0A1I7IPX6)
  L-aspartate + ATP = 4-phospho-L-aspartate + ADP [RHEA:23776]
Step 1 of 4: aspartate kinase (EC 2.7.2.4); homoserine dehydrogenase (EC 1.1.1.3). Genes: SAMN05421784_13625 (A0A1I7JP47)
  L-aspartate + ATP = 4-phospho-L-aspartate + ADP [RHEA:23776]
  L-homoserine + NAD(+) = L-aspartate 4-semialdehyde + NADH + H(+) [RHEA:15757]
  L-homoserine + NADP(+) = L-aspartate 4-semialdehyde + NADPH + H(+) [RHEA:15761]
Step 1 of 4: aspartate kinase (EC 2.7.2.4); homoserine dehydrogenase (EC 1.1.1.3). Genes: SAMN05421784_13515 (A0A1I7JLX4)
  L-aspartate + ATP = 4-phospho-L-aspartate + ADP [RHEA:23776]
  L-homoserine + NADP(+) = L-aspartate 4-semialdehyde + NADPH + H(+) [RHEA:15761]
  L-homoserine + NAD(+) = L-aspartate 4-semialdehyde + NADH + H(+) [RHEA:15757]
Step 2 of 4: aspartate-semialdehyde dehydrogenase (EC 1.2.1.11). Genes: asd (SAMN05421784_1391, A0A1I7JUR1)
  L-aspartate 4-semialdehyde + phosphate + NADP(+) = 4-phospho-L-aspartate + NADPH + H(+) [RHEA:24284]
Step 3 of 4: 4-hydroxy-tetrahydrodipicolinate synthase (EC 4.3.3.7). Genes: dapA (SAMN05421784_10813, A0A1I7GEZ1)
  L-aspartate 4-semialdehyde + pyruvate = (2S,4S)-4-hydroxy-2,3,4,5-tetrahydrodipicolinate + H2O + H(+) [RHEA:34171]
Step 4 of 4: 4-hydroxy-tetrahydrodipicolinate reductase (EC 1.17.1.8). Genes: dapB (SAMN05421784_10758, A0A1I7G8B3)
  (S)-2,3,4,5-tetrahydrodipicolinate + NAD(+) + H2O = (2S,4S)-4-hydroxy-2,3,4,5-tetrahydrodipicolinate + NADH + H(+) [RHEA:35323]
  (S)-2,3,4,5-tetrahydrodipicolinate + NADP(+) + H2O = (2S,4S)-4-hydroxy-2,3,4,5-tetrahydrodipicolinate + NADPH + H(+) [RHEA:35331]

Sub-pathway: LL-2,6-diaminopimelate from (S)-tetrahydrodipicolinate (succinylase route)
Step 1 of 3: 2,3,4,5-tetrahydropyridine-2,6-dicarboxylate N-succinyltransferase (EC 2.3.1.117). Genes: dapD (SAMN05421784_10557, A0A1I7FST9)
  (S)-2,3,4,5-tetrahydrodipicolinate + succinyl-CoA + H2O = (S)-2-succinylamino-6-oxoheptanedioate + CoA [RHEA:17325]
Step 2 of 3: succinyldiaminopimelate transaminase (EC 2.6.1.17); acetylornithine transaminase (EC 2.6.1.11). Genes: argD (SAMN05421784_10677, A0A1I7G2E4)
  N-succinyl-(2S,6S)-2,6-diaminopimelate + 2-oxoglutarate = (S)-2-succinylamino-6-oxoheptanedioate + L-glutamate [RHEA:11960]
  N(2)-acetyl-L-ornithine + 2-oxoglutarate = N-acetyl-L-glutamate 5-semialdehyde + L-glutamate [RHEA:18049]
Step 3 of 3: succinyl-diaminopimelate desuccinylase (EC 3.5.1.18). Genes: dapE (SAMN05421784_1086, A0A1I7GEU7)
  N-succinyl-(2S,6S)-2,6-diaminopimelate + H2O = (2S,6S)-2,6-diaminopimelate + succinate [RHEA:22608]

Sub-pathway: DL-2,6-diaminopimelate from LL-2,6-diaminopimelate
Step 1 of 1: diaminopimelate epimerase (EC 5.1.1.7). Genes: dapF (SAMN05421784_10945, A0A1I7GPF5)
  (2S,6S)-2,6-diaminopimelate = meso-2,6-diaminopimelate [RHEA:15393]

Sub-pathway: L-lysine from DL-2,6-diaminopimelate
Step 1 of 1: diaminopimelate decarboxylase (EC 4.1.1.20). Genes: lysA (SAMN05421784_12235, A0A1I7IP79)
  meso-2,6-diaminopimelate + H(+) = L-lysine + CO2 [RHEA:15101]
